Hexose metabolism in Streptococcus equinus ATCC 700338

Class: Carbohydrate metabolism. Proteins placed by automatic annotation (unreviewed entries).

Member: aldose 1-epimerase (EC 5.1.3.3). Genes: galM (HMPREF9319_0116, E0PB93)
  alpha-D-glucose = beta-D-glucose [RHEA:10264]
